Organism: Lotus japonicus
Source: MapMan bin assignment (MapMan store resource 543)

Ubiquitin conjugating component Pex4 (1):
lotjagi1g1v0401300

Ubiquitin ligase component Pex12 (1):
lotjagi1g1v0784200

Membrane anchor component Pex22 (2):
lotjagi3g1v0191400 lotjagi3g1v0463300

MapMan bin: Protein translocation > peroxisome > importomer translocation system > receptor monoubiquitination system
Identifier: 23.4.1.3
Parent bin: Protein translocation > peroxisome > importomer translocation system
Child terms with annotated genes: Protein translocation > peroxisome > importomer translocation system > receptor monoubiquitination system > ubiquitin conjugating component Pex4 (1); Protein translocation > peroxisome > importomer translocation system > receptor monoubiquitination system > ubiquitin ligase component Pex12 (1); Protein translocation > peroxisome > importomer translocation system > receptor monoubiquitination system > membrane anchor component Pex22 (2)
